AGORA2 Lachnospiraceae nov ERR1022402: CoA synthesis
Organism: Lachnospiraceae nov ERR1022402
10 reactions and 9 genes.
Reactions are grouped by the subsystem they have in other AGORA2 strains.

1. acyl-carrier protein synthase (ACPS1), EC 2.7.8.7
   apoprotein + Coenzyme A → acyl carrier protein + proton + adenosine 3,5-bismonophosphate(4-)  (cytoplasm)
   Genes: ERR1022402.contigs.RAST.CDS.1837

2. 3-methyl-2-oxobutanoate hydroxymethyltransferase (MOHMT), EC 2.1.2.11
   3-methyl-2-oxobutanoate + Water + 5,10-Methylenetetrahydrofolate → 2-Dehydropantoate + 5,6,7,8-Tetrahydrofolate  (cytoplasm)
   Genes: ERR1022402.contigs.RAST.CDS.2367

3. 2 dehydropantoate 2 reductase (DPRr), EC 1.1.1.169
   2-Dehydropantoate + proton + Nicotinamide adenine dinucleotide phosphate - reduced ⇌ Nicotinamide adenine dinucleotide phosphate + (R)-Pantoate  (cytoplasm)
   Genes: ERR1022402.contigs.RAST.CDS.2761 or ERR1022402.contigs.RAST.CDS.2284

4. pantothenate synthase (PANTS), EC 6.3.2.1
   beta-alanine + ATP + (R)-Pantoate → AMP + proton + (R)-Pantothenate + Diphosphate  (cytoplasm)
   Genes: ERR1022402.contigs.RAST.CDS.2368

5. Pantothenate Kinase (PNTK), EC 2.7.1.33
   ATP + (R)-Pantothenate → D-4-Phosphopantothenate + ADP + proton  (cytoplasm)
   Genes: ERR1022402.contigs.RAST.CDS.3159

6. Phosphopantothenate-Cysteine Ligase (PPNCL3), EC 6.3.2.-, 6.3.2.5
   D-4-Phosphopantothenate + ATP + L-cysteine → N-((R)-4-Phosphopantothenoyl)-L-cysteine + AMP + proton + Diphosphate  (cytoplasm)
   Genes: ERR1022402.contigs.RAST.CDS.2370

7. Phosphopantothenoylcysteine Decarboxylase (PPCDC), EC 4.1.1.36
   N-((R)-4-Phosphopantothenoyl)-L-cysteine + proton → Carbon dioxide + Pantetheine 4-phosphate  (cytoplasm)
   Genes: ERR1022402.contigs.RAST.CDS.2370 and ERR1022402.contigs.RAST.CDS.2370

8. Phosphopantetheine Adenylyltransferase (Ec 2.7.7.3) (PTPAT)
   ATP + proton + Pantetheine 4-phosphate → Dephospho-CoA + Diphosphate  (cytoplasm)
   Genes: ERR1022402.contigs.RAST.CDS.2609

9. Dephospho Coenzyme A Kinase (DPCOAK), EC 2.7.1.24
   ATP + Dephospho-CoA → ADP + Coenzyme A + proton  (cytoplasm)
   Genes: ERR1022402.contigs.RAST.CDS.657

10. (R)-4-Phosphopantothenate:L-Cysteine Ligase Ec:6.3.2.5 (r0671)
   D-4-Phosphopantothenate + CTP + L-cysteine → N-((R)-4-Phosphopantothenoyl)-L-cysteine + CMP + proton + Diphosphate  (cytoplasm)
   Genes: ERR1022402.contigs.RAST.CDS.2370

Genes: ERR1022402.contigs.RAST.CDS.1837, ERR1022402.contigs.RAST.CDS.657, ERR1022402.contigs.RAST.CDS.2761, ERR1022402.contigs.RAST.CDS.2284, ERR1022402.contigs.RAST.CDS.2367, ERR1022402.contigs.RAST.CDS.2368, ERR1022402.contigs.RAST.CDS.3159, ERR1022402.contigs.RAST.CDS.2370, ERR1022402.contigs.RAST.CDS.2609